beta-Alanine metabolism in unclassified Bacteroidales (metagenomic species pangenome msp_1989)
Subsystem of Gut microbiome atlas model msp_1989, a genome-scale metabolic model of unclassified Bacteroidales (metagenomic species pangenome msp_1989). It holds 3 reactions.
The model file names no subsystems; reactions are grouped by the subsystem or pathway that their identifiers have in BiGG, VMH, KEGG or MetaCyc, so a group may be only a fragment of its pathway.

1. L-Aspartate 1-carboxy-lyase (rxn00346), EC 4.1.1.11, 4.1.1.15
   L-Aspartate + H+ -> CO2 + beta-Alanine  (cytosol)

2. (R)-Pantoate:beta-alanine ligase (AMP-forming) (rxn01791), EC 6.3.2.1
   ATP + beta-Alanine + Pantoate -> PPi + AMP + PAN  (cytosol)

3. beta-Aminopropion aldehyde:NAD+ oxidoreductase (rxn00653), EC 1.2.1.3
   H2O + NAD + 3-Aminopropanal -> NADH + 2 H+ + beta-Alanine  (cytosol)